Organism: Mus musculus (translated from human by orthology)

Regulation collected from pathway and interaction resources:
- Cert1 (Ceramide transfer protein) acts on [this gene product] [HPRD, PhosphoSite, iPTMnet; PMID 10212244, 7768924]
- Camk2b acts on [this gene product] [HPRD, PhosphoPoint, PhosphoSite; PMID 7758473]
- Vwf acts on [this gene product] [Cellinker; PMID 19286885]
- Signalling regulators without a cited paper, each acts on [this gene product]: Prkaca [iPTMnet]
- Ar (Androgen receptor) regulates transcription of [this gene product] [HTRIdb; PMID 20610535]
- Zeb1 (Zinc finger E-box-binding homeobox 1) represses transcription of [this gene product] [JASPAR, TRRUST, DoRothEA confidence C; PMID 22199242]
- Binding partners, no direction known: Fbln2 [HPRD, SPIKE; PMID 7500359, 16713569]; Matn2 [HPRD, SPIKE; PMID 12180907, 16713569]

Target: Col4a3
Identifier: Q9QZS0
Protein name: Collagen alpha-3(IV) chain